One subsystem of AGORA2 Lactobacillus salivarius ERR2221215, a genome-scale metabolic model of Lactobacillus salivarius ERR2221215, version 2.01: 4 reactions and 4 genes.
Reactions are grouped by the subsystem they have in other AGORA2 strains.

1. hydroxymethylpyrimidine kinase (ATP), EC 2.7.1.49
   4-Amino-5-hydroxymethyl-2-methylpyrimidine + ATP → 4-Amino-2-methyl-5-phosphomethylpyrimidine + ADP + H+  (cytoplasm)
   Genes: ERR2221215.contigs.RAST.CDS.205
   MetaNetX MNXR2985

2. phosphomethylpyrimidine kinase, EC 2.7.4.7
   4-Amino-2-methyl-5-phosphomethylpyrimidine + ATP → 2-Methyl-4-amino-5-hydroxymethylpyrimidine diphosphate + ADP  (cytoplasm)
   Genes: ERR2221215.contigs.RAST.CDS.205
   MetaNetX MNXR69768

3. thiazole phosphate synthesis
   ATP + L-cysteine + 1-deoxy-D-xylulose 5-phosphate + L-tyrosine → 4-Hydroxy-benzyl alcohol + 4-Methyl-5-(2-phosphoethyl)-thiazole + L-alanine + AMP + CO2 + H2O + H+ + Diphosphate  (cytoplasm)
   Genes: unknown genes and (ERR2221215.contigs.RAST.CDS.1836 or ERR2221215.contigs.RAST.CDS.1597)
   MetaNetX MNXR69971

4. Thiamin Pyrophosphokinase (Ec 2.7.6.2)
   ATP + Thiamin → AMP + H+ + Thiamine diphosphate  (cytoplasm)
   Genes: ERR2221215.contigs.RAST.CDS.882
   KEGG R00619; MetaNetX MNXR104886

Subsystem: Thiamine metabolism